Organism: Schrenkiella parvula
Source: MapMan bin assignment (PLAZA 5.0)

Genes assigned to this bin (1):
- Sp1g26320

MapMan bin: RNA processing > pre-mRNA splicing > U2-type-intron-specific major spliceosome > U2 small nuclear ribonucleoprotein particle (snRNP) > pre-mRNA splicing factor (SFPS/DRT111)
Identifier: 16.2.1.2.8
Parent bin: RNA processing > pre-mRNA splicing > U2-type-intron-specific major spliceosome > U2 small nuclear ribonucleoprotein particle (snRNP)
